L-proline biosynthesis in Apibacter adventoris

Class: Amino-acid biosynthesis. Proteins placed by automatic annotation (unreviewed entries).

Sub-pathway: L-glutamate 5-semialdehyde from L-glutamate
Step 1 of 2: glutamate 5-kinase (EC 2.7.2.11). Genes: proB (C4S77_03335, A0A2S8AEY3)
  L-glutamate + ATP = L-glutamyl 5-phosphate + ADP [RHEA:14877]
Step 2 of 2: glutamate-5-semialdehyde dehydrogenase (EC 1.2.1.41). Genes: proA (C4S77_03330, A0A2S8AEZ7)
  L-glutamate 5-semialdehyde + phosphate + NADP(+) = L-glutamyl 5-phosphate + NADPH + H(+) [RHEA:19541]

Sub-pathway: L-proline from L-glutamate 5-semialdehyde
Step 1 of 1: pyrroline-5-carboxylate reductase (EC 1.5.1.2). Genes: proC (C4S77_11370, A0A2S8A7E3)
  L-proline + NADP(+) = (S)-1-pyrroline-5-carboxylate + NADPH + 2 H(+) [RHEA:14109]
  L-proline + NAD(+) = (S)-1-pyrroline-5-carboxylate + NADH + 2 H(+) [RHEA:14105]

Not placed at a step:
Other members. Genes: rocD (C4S77_03435, A0A2S8AF14)
